Organism: Olea europaea
Source: MapMan bin assignment (PLAZA 5.0)

CAK kinase module (5):
Oeu064081.1, Oeu012104.3, Oeu026957.1, Oeu031798.1, Oeu061231.1

Core module (8):
Oeu062684.4, Oeu035057.1, Oeu024691.1, Oeu030097.4, Oeu017728.1, Oeu022164.1, Oeu015966.1, Oeu005536.2

MapMan bin: DNA damage response > nucleotide excision repair (NER) > multi-functional TFIIh complex
Identifier: 14.6.3
Parent bin: DNA damage response > nucleotide excision repair (NER)
Child terms with annotated genes: DNA damage response > nucleotide excision repair (NER) > multi-functional TFIIh complex > CAK kinase module (5); DNA damage response > nucleotide excision repair (NER) > multi-functional TFIIh complex > core module (8)
